FMN biosynthesis in Nitrospirillum viridazoti CBAmc

Class: Cofactor biosynthesis. Proteins placed by automatic annotation (unreviewed entries).

Sub-pathway: FMN from riboflavin (ATP route)
Step 1 of 1: riboflavin kinase (EC 2.7.1.26); FAD synthase (EC 2.7.7.2). Genes: ribF (Y958_03305, A0A248JP07)
  riboflavin + ATP = FMN + ADP + H(+) [RHEA:14357]
  FMN + ATP + H(+) = FAD + diphosphate [RHEA:17237]
